Glycogen biosynthesis in Soonwooa buanensis

Class: Glycan biosynthesis. Proteins placed by automatic annotation (unreviewed entries).

Member: starch synthase (EC 2.4.1.21). Genes: glgA (SAMN05660477_00953, A0A1T5DRU9)
  [(1->4)-alpha-D-glucosyl](n) + ADP-alpha-D-glucose = [(1->4)-alpha-D-glucosyl](n+1) + ADP + H(+) [RHEA:18189]
Other members. Genes: glgB (SAMN05660477_00952, A0A1T5DRR0)
